Organism: Trochodendron aralioides
Source: MapMan bin assignment (PLAZA 5.0)

Genes assigned to this bin (2):
- TAR375G0128
- TAR374G1176

MapMan bin: Cell wall organisation > cell wall proteins > hydroxyproline-rich glycoprotein activities > extensin activities > extensin glycosylation > extensin beta-1,3-arabinofuranosyltransferase (XEG113)
Identifier: 21.4.1.3.3.3
Parent bin: Cell wall organisation > cell wall proteins > hydroxyproline-rich glycoprotein activities > extensin activities > extensin glycosylation
